ecModel_batch (Yeast-Species-GEMs, ec_Lachancea_fermentati_GEM): Tyrosine metabolism
Organism: Lachancea fermentati
44 reactions and 19 genes.

- acetaldehyde + H+ + NADH => ethanol + NAD in the mitochondrion. mitochondrial alcohol dehydrogenase (EC 1.1.1.1), encoded by ADH4 or ADH3.
- 2-methylbutanal + H+ + NADH => 2-methylbutanol + NAD in the mitochondrion. aldehyde dehydrogenase (2-methylbutanol, NAD) (EC 1.1.1.1), encoded by ADH4 or ADH3.
- H+ + NADH + phenylacetaldehyde => 2-phenylethanol + NAD in the mitochondrion. aldehyde dehydrogenase (2-phenylethanol, NAD) (EC 1.1.1.1), encoded by ADH4 or ADH3.
- 3-aminopropanal + H2O + NAD => beta-alanine + 2 H+ + NADH in the cytoplasm. aldehyde dehydrogenase (3-aminopropanal, NAD) (EC 1.2.1.3), encoded by HFD1 or ALD3 or ALD2.
- 3-methylbutanal + H+ + NADH => isoamylol + NAD in the mitochondrion. aldehyde dehydrogenase (isoamyl alcohol, NAD) (EC 1.1.1.1), encoded by ADH4 or ADH3.
- H+ + isobutyraldehyde + NADH => isobutanol + NAD in the mitochondrion. aldehyde dehydrogenase (isobutyl alcohol, NAD) (EC 1.1.1.1), encoded by ADH4 or ADH3.
- H2O + NAD + phenylacetaldehyde => 2 H+ + NADH + phenylacetic acid in the cytoplasm. aldehyde dehydrogenase (phenylacetaldehyde, NAD) (EC 1.2.1.3), encoded by ALD3 or ALD2.
- H+ + indol-3-ylacetaldehyde + NADH => NAD + tryptophol in the mitochondrion. aldehyde dehydrogenase (tryptophol, NAD) (EC 1.1.1.1), encoded by ADH4 or ADH3.
- H2O + NADP(+) + succinic semialdehyde => 2 H+ + NADPH + succinate in the cytoplasm. succinate-semialdehyde dehydrogenase (NADP) (EC 1.2.1.16), encoded by UGA2.
- 2-methylbutanal + H+ + NADH + 8.0515e-06 prot_A0A1G4M7H2 => 2-methylbutanol + NAD in the cytoplasm. aldehyde dehydrogenase (2-methylbutanol, NAD) (No1), encoded by SFA1.
- H+ + NADH + phenylacetaldehyde + 8.0515e-06 prot_A0A1G4M7H2 => 2-phenylethanol + NAD in the cytoplasm. aldehyde dehydrogenase (2-phenylethanol, NAD) (No1), encoded by SFA1.
- 3-methylbutanal + H+ + NADH + 8.0515e-06 prot_A0A1G4M7H2 => isoamylol + NAD in the cytoplasm. aldehyde dehydrogenase (isoamyl alcohol, NAD) (No1), encoded by SFA1.
- H+ + isobutyraldehyde + NADH + 8.0515e-06 prot_A0A1G4M7H2 => isobutanol + NAD in the cytoplasm. aldehyde dehydrogenase (isobutyl alcohol, NAD) (No1), encoded by SFA1.
- H+ + indol-3-ylacetaldehyde + NADH + 8.0515e-06 prot_A0A1G4M7H2 => NAD + tryptophol in the cytoplasm. aldehyde dehydrogenase (tryptophol, NAD) (No1), encoded by SFA1.
- formaldehyde + glutathione + NAD + 0.0010404 prot_A0A1G4M7H2 => H+ + NADH + S-formylglutathione in the cytoplasm. formaldehyde dehydrogenase (No1), encoded by SFA1.
- 2-oxoadipic acid + L-glutamate => 2-oxoglutarate + L-2-aminoadipate in the cytoplasm. 2-aminoadipate transaminase (EC 2.6.1.39, 2.6.1.57, 2.6.1.7), encoded by YER152C or ARO8 or BNA3.
- 2-oxoglutarate + L-phenylalanine => keto-phenylpyruvate + L-glutamate in the cytoplasm. phenylalanine transaminase (EC 2.6.1.39, 2.6.1.57), encoded by ARO8.
- keto-phenylpyruvate + L-tryptophan => indole-3-pyruvate + L-phenylalanine in the cytoplasm. tryptophan transaminase (EC 2.6.1.57, 2.6.1.7), encoded by ARO9.
- L-phenylalanine + pyruvate => keto-phenylpyruvate + L-alanine in the cytoplasm. phenylalanine transaminase (EC 2.6.1.57, 2.6.1.7), encoded by ARO9.
- keto-phenylpyruvate + L-glutamate => 2-oxoglutarate + L-phenylalanine in the cytoplasm. phenylalanine transaminase (reversible) (EC 2.6.1.39, 2.6.1.57), encoded by ARO8.
- 2-oxoglutarate + L-tryptophan => indole-3-pyruvate + L-glutamate in the cytoplasm. tryptophan transaminase (EC 2.6.1.39, 2.6.1.57), encoded by ARO8.
- 3-(imidazol-4-yl)-2-oxopropyl dihydrogen phosphate + L-glutamate => 2-oxoglutarate + L-histidinol phosphate in the cytoplasm. histidinol-phosphate transaminase (EC 2.6.1.9), encoded by HIS5.
- 2-oxoglutarate + L-2-aminoadipate => 2-oxoadipic acid + L-glutamate in the cytoplasm. 2-aminoadipate transaminase (reversible) (EC 2.6.1.39, 2.6.1.57, 2.6.1.7), encoded by YER152C or ARO8 or BNA3.
- 3-(4-hydroxyphenyl)pyruvate + L-glutamate => 2-oxoglutarate + L-tyrosine in the cytoplasm. tyrosine transaminase (EC 2.6.1.39, 2.6.1.57), encoded by ARO8.
- 2-oxoglutarate + L-tyrosine => 3-(4-hydroxyphenyl)pyruvate + L-glutamate in the cytoplasm. tyrosine transaminase (reversible) (EC 2.6.1.39, 2.6.1.57), encoded by ARO8.
- 3-(4-hydroxyphenyl)pyruvate + L-alanine => L-tyrosine + pyruvate in the cytoplasm. tyrosine transaminase (EC 2.6.1.57, 2.6.1.7), encoded by ARO9.
- L-tyrosine + pyruvate => 3-(4-hydroxyphenyl)pyruvate + L-alanine in the cytoplasm. tyrosine transaminase (reversible) (EC 2.6.1.57, 2.6.1.7), encoded by ARO9.
- keto-phenylpyruvate + L-alanine => L-phenylalanine + pyruvate in the cytoplasm. phenylalanine transaminase (reversible) (EC 2.6.1.57, 2.6.1.7), encoded by ARO9.
- L-glutamate + oxaloacetate => pmet_r_0216_REV in the cytoplasm. aspartate transaminase (reversible) (arm), encoded by AAT2 or AAT1.
- 4.8393e-07 prot_A0A1G4MA93 + pmet_r_0216_REV => 2-oxoglutarate + L-aspartate in the cytoplasm. aspartate transaminase (reversible) (No1), encoded by AAT2.
- 2-oxoglutarate + L-aspartate => pmet_r_0216 in the cytoplasm. aspartate transaminase (arm), encoded by AAT2 or AAT1.
- pmet_r_0216 + 8.6266e-07 prot_A0A1G4MA93 => L-glutamate + oxaloacetate in the cytoplasm. aspartate transaminase (No1), encoded by AAT2.
- pmet_r_0216 + 8.6266e-07 prot_A0A1G4MEY4 => L-glutamate + oxaloacetate in the cytoplasm. aspartate transaminase (No2), encoded by AAT1.
- 2-oxoglutarate + erythro-4-hydroxy-L-glutamic acid + 8.6266e-07 prot_A0A1G4MA93 => 4-hydroxy-2-oxoglutarate + L-glutamate in the cytoplasm. L-erythro-4-hydroxyglutamate:2-oxoglutarate aminotransferase (No1), encoded by AAT2.
- 4.8393e-07 prot_A0A1G4MEY4 + pmet_r_0216_REV => 2-oxoglutarate + L-aspartate in the cytoplasm. aspartate transaminase (reversible) (No2), encoded by AAT1.
- ethanol + NAD => acetaldehyde + H+ + NADH in the cytoplasm. alcohol dehydrogenase (ethanol to acetaldehyde) (EC 1.1.1.1), encoded by ADH2.
- acetaldehyde + H+ + NADH => ethanol + NAD in the cytoplasm. alcohol dehydrogenase, (acetaldehyde to ethanol) (EC 1.1.1.1), encoded by ADH5 or ADH1.
- acetaldehyde + H2O + NAD => acetate + H+ + NADH in the cytoplasm. acetaldehyde dehydrogenase (EC 1.2.1.3), encoded by HFD1 or ALD2 or ALD5 or ALD4.
- L-glutamate [mitochondrion] + oxaloacetate [mitochondrion] + 4.8393e-07 prot_A0A1G4MEY4 [cytoplasm] => 2-oxoglutarate [mitochondrion] + L-aspartate [mitochondrion]. aspartate transaminase (No1), encoded by AAT1.
- 2-oxoglutarate [mitochondrion] + erythro-4-hydroxy-L-glutamic acid [mitochondrion] + 8.6266e-07 prot_A0A1G4MEY4 [cytoplasm] => 4-hydroxy-2-oxoglutarate [mitochondrion] + L-glutamate [mitochondrion]. L-erythro-4-hydroxyglutamate:2-oxoglutarate aminotransferase (No1), encoded by AAT1.
- 2-oxoglutarate [peroxisome] + L-aspartate [peroxisome] + 8.6266e-07 prot_A0A1G4MA93 [cytoplasm] => L-glutamate [peroxisome] + oxaloacetate [peroxisome]. aspartate transaminase (No1), encoded by AAT2.
- 3-(4-hydroxyphenyl)pyruvate [peroxisome] + L-glutamate [peroxisome] + 4.1459e-07 prot_A0A1G4MA93 [cytoplasm] => 2-oxoglutarate [peroxisome] + L-tyrosine [peroxisome]. tyrosine transaminase (No1), encoded by AAT2.
- 2-oxoglutarate [peroxisome] + erythro-4-hydroxy-L-glutamic acid [peroxisome] + 8.6266e-07 prot_A0A1G4MA93 [cytoplasm] => 4-hydroxy-2-oxoglutarate [peroxisome] + L-glutamate [peroxisome]. L-erythro-4-hydroxyglutamate:2-oxoglutarate aminotransferase (No1), encoded by AAT2.
- L-glutamate [peroxisome] + oxaloacetate [peroxisome] + 4.8393e-07 prot_A0A1G4MA93 [cytoplasm] => 2-oxoglutarate [peroxisome] + L-aspartate [peroxisome]. aspartate transaminase (reversible) (No1), encoded by AAT2.

Genes: YER152C, ARO8, BNA3, ADH2, ADH4, ADH3, HFD1, ALD3, ALD2, HIS5, UGA2, ADH5, ADH1, ALD5, ALD4, ARO9, SFA1, AAT2, AAT1